L-threonine biosynthesis in Desulfopila aestuarii DSM 18488

Class: Amino-acid biosynthesis. Proteins placed by automatic annotation (unreviewed entries).

Sub-pathway: L-threonine from L-aspartate
Step 1 of 5: aspartate kinase (EC 2.7.2.4). Genes: SAMN02745220_00276 (A0A1M7XWE3)
  L-aspartate + ATP = 4-phospho-L-aspartate + ADP [RHEA:23776]
Step 2 of 5: aspartate-semialdehyde dehydrogenase (EC 1.2.1.11). Genes: SAMN02745220_02254 (A0A1M7Y6Q2)
  L-aspartate 4-semialdehyde + phosphate + NADP(+) = 4-phospho-L-aspartate + NADPH + H(+) [RHEA:24284]
Step 3 of 5: homoserine dehydrogenase (EC 1.1.1.3). Genes: SAMN02745220_01886 (A0A1M7Y5G3)
  L-homoserine + NADP(+) = L-aspartate 4-semialdehyde + NADPH + H(+) [RHEA:15761]
